Fatty Acid Degradation in Paenibacillus timonensis
Subsystem of 225915.5 (emmamglass/ProbioticsAndWomensHealth), a genome-scale metabolic model of Paenibacillus timonensis. It holds 5 reactions and 8 genes.
The model file names no subsystems; reactions are grouped by the subsystem or pathway that their identifiers have in BiGG, VMH, KEGG or MetaCyc, so a group may be only a fragment of its pathway.
Identifiers like bbe:BBR47_08010 are KEGG genes, often of other species, which seem to stand in for this genome's matching genes.

- 1-Alcohol + NAD ⇌ RCHO + NADH + H+ in the cytosol. primary_alcohol:NAD+ oxidoreductase (EC 1.1.1.1, 1.1.1.71), encoded by bbe:BBR47_08010 or plen:EIM92_13435 or reh:H16_B1699.
- H2O + NAD + RCHO ⇌ Fatty acid + NADH + 2 H+ in the cytosol. Aldehyde:NAD+ oxidoreductase (EC 1.2.1.3, 1.2.1.5), encoded by plut:EI981_02340.
- FAD + Butyryl-CoA ⇌ Crotonyl-CoA + FADH2 in the cytosol. Butanoyl-CoA:oxygen 2-oxidoreductase (EC 1.3.3.6, 1.3.8.1, 1.3.99.-), encoded by eat:EAT1b_0815 or fnu:FN1424.
- Crotonyl-CoA + H2O ⇌ (S)-3-Hydroxybutyryl-CoA in the cytosol. Probable Enoyl-Coa Hydratase/Isomerase (EC 4.2.1.-, 4.2.1.17, 4.2.1.55), encoded by dex:HWD60_13890.
- NAD + (S)-3-Hydroxybutyryl-CoA ⇌ NADH + H+ + Acetoacetyl-CoA in the cytosol. Long-Chain-3-Hydroxyacyl-Coa Dehydrogenase (EC 1.1.1.211, 1.1.1.35), encoded by coh:EAV92_15785.